One subsystem of EMBL GEMs Nocardia veterana NBRC 100344, a genome-scale metabolic model of Nocardia veterana NBRC 100344: 20 reactions and 23 genes.
The model file names no subsystems; reactions are grouped by the subsystem or pathway that their identifiers have in BiGG, VMH, KEGG or MetaCyc, so a group may be only a fragment of its pathway.

reaction | equation | compartment | EC | gene rule | PMID
Adenylosuccinate synthase | L-Aspartate + GTP + IMP => N6-(1,2-Dicarboxyethyl)-AMP + GDP + 2 H+ + Phosphate | cytosol | 6.3.4.4 | WP_040722670.1 | -
Adenylsuccinate lyase | N6-(1,2-Dicarboxyethyl)-AMP <=> AMP + Fumarate | cytosol | 4.3.2.2 | WP_040716166.1 | -
Adenylosuccinate lyase | (S)-2-[5-Amino-1-(5-phospho-D-ribosyl)imidazole-4-carboxamido]succinate <=> 5-Amino-1-(5-Phospho-D-ribosyl)imidazole-4-carboxamide + Fumarate | cytosol | 4.3.2.2 | WP_040716166.1 | -
Phosphoribosylaminoimidazolecarboxamide formyltransferase | 10-Formyltetrahydrofolate + 5-Amino-1-(5-Phospho-D-ribosyl)imidazole-4-carboxamide <=> 5-Formamido-1-(5-phospho-D-ribosyl)imidazole-4-carboxamide + 5,6,7,8-Tetrahydrofolate | cytosol | 2.1.2.3 | WP_051031918.1 | -
IMP cyclohydrolase | H2O + IMP <=> 5-Formamido-1-(5-phospho-D-ribosyl)imidazole-4-carboxamide | cytosol | 3.5.4.10 | WP_051031918.1 | -
Phosphoribosylglycinamide formyltransferase | 10-Formyltetrahydrofolate + N1-(5-Phospho-D-ribosyl)glycinamide <=> N2-Formyl-N1-(5-phospho-D-ribosyl)glycinamide + H+ + 5,6,7,8-Tetrahydrofolate | cytosol | 2.1.2.2 | WP_040722005.1 | -
Phosphoribosylformylglycinamidine synthase | ATP + N2-Formyl-N1-(5-phospho-D-ribosyl)glycinamide + L-Glutamine + H2O => ADP + 2-(Formamido)-N1-(5-phospho-D-ribosyl)acetamidine + L-Glutamate + H+ + Phosphate | cytosol | 6.3.5.3 | WP_040716187.1 and WP_040716197.1 | -
Phosphoribosylaminoimidazole synthase | ATP + 2-(Formamido)-N1-(5-phospho-D-ribosyl)acetamidine => ADP + 5-amino-1-(5-phospho-D-ribosyl)imidazole + 2 H+ + Phosphate | cytosol | 6.3.3.1 | WP_040716209.1 | -
Aspartate carbamoyltransferase | L-Aspartate + Carbamoyl phosphate => N-Carbamoyl-L-aspartate + H+ + Phosphate | cytosol | 2.1.3.2 | WP_040720050.1 | -
Dihydroorotase | (S)-Dihydroorotate + H2O <=> N-Carbamoyl-L-aspartate + H+ | cytosol | 3.5.2.3 | WP_040720048.1 | -
CTP synthase (glutamine) | ATP + L-Glutamine + H2O + UTP => ADP + CTP + L-Glutamate + 2 H+ + Phosphate | cytosol | 6.3.4.2 | WP_040718608.1 | -
Dihydoorotic acid dehydrogenase (quinone8) | (S)-Dihydroorotate + Ubiquinone-8 => Orotate + Ubiquinol-8 | cytosol | - | WP_040719370.1 | -
Orotate phosphoribosyltransferase | Orotidine 5'-phosphate + Diphosphate <=> Orotate + 5-Phospho-alpha-D-ribose 1-diphosphate | cytosol | 2.4.2.10 | WP_040722708.1 | -
Glutamine phosphoribosyldiphosphate amidotransferase | L-Glutamine + H2O + 5-Phospho-alpha-D-ribose 1-diphosphate => L-Glutamate + Diphosphate + 5-Phospho-beta-D-ribosylamine | cytosol | 2.4.2.14 | WP_040716201.1 or WP_040718460.1 | -
Phosphoribosylglycinamide synthase | ATP + Glycine + 5-Phospho-beta-D-ribosylamine <=> ADP + N1-(5-Phospho-D-ribosyl)glycinamide + H+ + Phosphate | cytosol | 6.3.4.13 | WP_040716159.1 | -
Dihydroorotic acid (menaquinone-8) | (S)-Dihydroorotate + Menaquinone 8 => Menaquinol 8 + Orotate | cytosol | - | WP_040719370.1 | -
IMP dehydrogenase | H2O + IMP + Nicotinamide adenine dinucleotide => H+ + Nicotinamide adenine dinucleotide - reduced + Xanthosine 5'-phosphate | cytosol | 1.1.1.205 | WP_040721517.1 or WP_083893398.1 or (WP_040717035.1 and WP_040719093.1 and WP_085997224.1) | -
GMP synthase | ATP + L-Glutamine + H2O + Xanthosine 5'-phosphate => AMP + L-Glutamate + GMP + 2 H+ + Diphosphate | cytosol | 6.3.5.2 | WP_040717038.1 | -
Orotidine-5'-phosphate decarboxylase | H+ + Orotidine 5'-phosphate => CO2 + UMP | cytosol | 4.1.1.23 | WP_040720037.1 | -
Phosphoribosylaminoimidazolesuccinocarboxamide synthase | 5-amino-1-(5-phospho-D-ribosyl)imidazole-4-carboxylate + L-Aspartate + ATP => (S)-2-[5-Amino-1-(5-phospho-D-ribosyl)imidazole-4-carboxamido]succinate + ADP + H+ + Phosphate | cytosol | 6.3.2.6 | WP_040717980.1 | -

Subsystem: Purine and Pyrimidine Biosynthesis